Organism: Prauserella marina. Proteins placed by automatic annotation (unreviewed entries).

Member: pyridoxal 5'-phosphate synthase (glutamine hydrolyzing) (EC 4.3.3.6). Genes: pdxS (SAMN05421630_11340, A0A1G6Y1J5)
  aldehydo-D-ribose 5-phosphate + D-glyceraldehyde 3-phosphate + L-glutamine = pyridoxal 5'-phosphate + L-glutamate + phosphate + 3 H2O + H(+) [RHEA:31507]
Member: pyridoxal 5'-phosphate synthase (glutamine hydrolyzing) (EC 4.3.3.6); glutaminase (EC 3.5.1.2). Genes: pdxT (SAMN05421630_11333, A0A222VSR6)
  aldehydo-D-ribose 5-phosphate + D-glyceraldehyde 3-phosphate + L-glutamine = pyridoxal 5'-phosphate + L-glutamate + phosphate + 3 H2O + H(+) [RHEA:31507]
  L-glutamine + H2O = L-glutamate + NH4(+) [RHEA:15889]

Pathway: pyridoxal 5'-phosphate biosynthesis (cofactor biosynthesis) in Prauserella marina.
